Organism: Homo sapiens

Components:
1. PLEKHN1 (Pleckstrin homology domain-containing family N member 1, UniProt Q494U1)
2. FAM219B (Protein FAM219B, UniProt Q5XKK7)
3. ELP2 (Elongator complex protein 2, UniProt Q6IA86)
4. ELP3 (Elongator complex protein 3, UniProt Q9H9T3)
5. KPTN (KICSTOR complex protein kaptin, UniProt Q9Y664)

hu.MAP: huMAP3_00925.1
Evidence: machine learning method evidence used in automatic assertion (ECO:0008004)

Complex: Predicted complex ELP2-ELP3-FAM219B-KPTN and others
Complex Portal accession: CPX-14956